LOC_Os02g03690 targets
Oryza sativa Japonica Group, PlantRegMap

Genes with the motif in their promoter (564):
LOC_Os06g19444 LOC_Os12g36420 LOC_Os08g14220 LOC_Os10g33484 LOC_Os01g50670 LOC_Os04g57550 LOC_Os03g19400 LOC_Os05g22660 LOC_Os12g37540 LOC_Os12g08770 LOC_Os08g30020 LOC_Os04g38460 LOC_Os01g66120 LOC_Os10g18420 LOC_Os04g55380 LOC_Os01g55880 LOC_Os07g36730 LOC_Os12g42044 LOC_Os06g23970 LOC_Os10g36966 LOC_Os07g33220 LOC_Os01g43610 LOC_Os07g35450 LOC_Os01g52530 LOC_Os07g05250
LOC_Os04g19250 LOC_Os12g41715 LOC_Os07g13600 LOC_Os01g31890 LOC_Os01g46680 LOC_Os08g34895 LOC_Os02g51850 LOC_Os12g10080 LOC_Os11g36780 LOC_Os09g09810 LOC_Os02g47290 LOC_Os04g21910 LOC_Os11g09684 LOC_Os06g21640 LOC_Os12g13295 LOC_Os05g48450 LOC_Os12g29420 LOC_Os03g52450 LOC_Os03g45519 LOC_Os10g01920 LOC_Os01g38860 LOC_Os07g35440 LOC_Os02g44830 LOC_Os04g40330 LOC_Os04g48190
LOC_Os07g43440 LOC_Os08g35910 LOC_Os03g19830 LOC_Os02g42660 BZIP39 LOC_Os11g08210 LOC_Os05g33630 LOC_Os04g09580 LOC_Os04g30420 LOC_Os07g22710 LOC_Os01g55120 LOC_Os09g04980 LOC_Os08g29340 LOC_Os07g20780 LOC_Os06g42560 LOC_Os12g08760 LOC_Os07g41694 LOC_Os12g17470 LOC_Os12g06380 LOC_Os08g35920 LOC_Os06g15720 LOC_Os08g02996 LOC_Os04g30430 LOC_Os01g42860 LOC_Os05g43390
LOC_Os05g31670 LOC_Os10g39740 LOC_Os01g19970 LOC_Os07g49070 LOC_Os12g07810 LOC_Os06g51140 LOC_Os03g20060 LOC_Os02g17200 LOC_Os05g27640 LOC_Os05g49310 LOC_Os03g32100 LOC_Os04g47990 LOC_Os04g36570 LOC_Os03g22490 LOC_Os03g16790 LOC_Os10g04640 LOC_Os07g29700 LOC_Os01g14050 LOC_Os04g07850 LOC_Os10g25565 LOC_Os12g14960 LOC_Os08g03510 LOC_Os07g45310 LOC_Os01g70790 LOC_Os03g22120
LOC_Os07g46220 LOC_Os01g26350 LOC_Os01g63010 LOC_Os12g42550 LOC_Os06g02144 LOC_Os01g10880 LOC_Os03g26840 LOC_Os03g44000 LOC_Os12g11800 LOC_Os12g17550 LOC_Os04g03400 LOC_Os03g27750 LOC_Os11g26570 LOC_Os10g34300 LOC_Os11g37000 LOC_Os07g04410 LOC_Os01g21940 LOC_Os04g57790 LOC_Os05g08530 LOC_Os02g02800 LOC_Os12g07730 LOC_Os06g20030 LOC_Os08g29124 LOC_Os12g28750 LOC_Os07g48840
LOC_Os12g13640 LOC_Os05g43850 LOC_Os09g20350 LOC_Os06g08310 LOC_Os07g06070 LOC_Os10g25260 LOC_Os02g10670 LOC_Os07g32000 LOC_Os07g06410 LOC_Os04g05070 LOC_Os10g27350 LOC_Os10g42390 LOC_Os10g04880 LOC_Os04g58040 LOC_Os01g74270 LOC_Os08g07050 LOC_Os11g36450 LOC_Os09g26390 LOC_Os08g44400 LOC_Os06g48610 LOC_Os03g24690 LOC_Os05g39340 LOC_Os01g57599 LOC_Os03g09220 LOC_Os12g39480
LOC_Os10g36150 LOC_Os06g05480 LOC_Os04g42620 LOC_Os12g43490 LOC_Os03g60580 LOC_Os06g37760 LOC_Os06g05520 LOC_Os01g50320 LOC_Os03g15600 LOC_Os07g20120 LOC_Os12g42090 LOC_Os06g35960 LOC_Os02g22220 LOC_Os07g29230 LOC_Os05g07090 LOC_Os11g08729 LOC_Os03g01160 LOC_Os12g41720 ChrSy.fgenesh.gene.66 LOC_Os11g20080 LOC_Os02g13180 LOC_Os06g45030 LOC_Os02g12710 LOC_Os02g09480 LOC_Os08g11400
LOC_Os03g10270 LOC_Os04g04180 LOC_Os07g04800 LOC_Os04g17930 LOC_Os03g07570 LOC_Os11g40480 LOC_Os01g07364 LOC_Os01g72210 LOC_Os08g31950 LOC_Os09g27710 LOC_Os03g43880 LOC_Os01g46970 LOC_Os02g06810 LOC_Os05g05880 LOC_Os05g30970 LOC_Os07g46730 LOC_Os06g11330 LOC_Os12g09770 LOC_Os03g06139 LOC_Os12g07780 NINJA1 LOC_Os04g47120 LOC_Os11g10530 LOC_Os01g62820 LOC_Os05g03450
LOC_Os11g11210 LOC_Os01g36060 LOC_Os10g35950 LOC_Os01g49200 LOC_Os06g35700 LOC_Os01g52140 LOC_Os04g23940 LOC_Os01g05450 LOC_Os02g33000 LOC_Os09g11370 LOC_Os04g18020 LOC_Os05g03339 LOC_Os01g58340 LOC_Os02g36210 LOC_Os09g29640 LOC_Os08g28230 LOC_Os02g35500 LOC_Os03g52890 LOC_Os11g34350 LOC_Os04g49690 LOC_Os11g08889 LOC_Os01g12900 LOC_Os01g67440 LOC_Os05g50880 LOC_Os08g29790
LOC_Os01g60710 LOC_Os01g16870 LOC_Os11g14980 LOC_Os02g10440 LOC_Os01g58330 LOC_Os05g03299 LOC_Os02g54890 LOC_Os06g08120 LOC_Os10g24510 LOC_Os01g52214 LOC_Os03g22060 LOC_Os07g43950 LOC_Os12g14350 LOC_Os12g39130 LOC_Os04g52660 LOC_Os12g14764 LOC_Os06g04350 LOC_Os07g47500 LOC_Os02g43170 LOC_Os01g18530 LOC_Os12g25470 LOC_Os01g32800 LOC_Os06g04940 LOC_Os05g24880 LOC_Os08g02340
LOC_Os02g44240 LOC_Os02g35610 LOC_Os05g11005 LOC_Os05g47560 RPL7A-1 LOC_Os05g41920 LOC_Os09g24610 LOC_Os08g06520 LOC_Os01g68950 LOC_Os08g09270 LOC_Os01g72205 LOC_Os07g05420 LOC_Os04g26510 LOC_Os03g45730 LOC_Os03g08730 LOC_Os02g14580 LOC_Os02g04270 LOC_Os11g37260 LOC_Os05g10670 LOC_Os02g58540 LOC_Os11g03540 LOC_Os12g36740 LOC_Os09g39390 LOC_Os01g49260 LOC_Os01g12020
LOC_Os11g34370 LOC_Os07g06060 LOC_Os12g16720 LOC_Os10g36880 LOC_Os10g37480 LOC_Os03g58300 LOC_Os09g04110 LOC_Os04g33150 LOC_Os11g10040 LOC_Os07g42970 LOC_Os02g10180 LOC_Os02g07750 LOC_Os09g36310 LOC_Os06g12070 LOC_Os06g42210 LOC_Os02g22140 LOC_Os01g43080 LOC_Os05g35180 LOC_Os01g24210 LOC_Os07g39880 LOC_Os05g32990 LOC_Os01g61230 LOC_Os05g25660 LOC_Os10g18430 LOC_Os12g05810
LOC_Os03g07910 LOC_Os04g57670 LOC_Os04g02090 LOC_Os07g27480 LOC_Os09g01375 LOC_Os07g33770 LOC_Os01g13470 LOC_Os02g50970 LOC_Os06g51010 LOC_Os03g35570 LOC_Os07g46555 LOC_Os12g09260 LOC_Os08g04270 LOC_Os06g12440 LOC_Os10g30910 LOC_Os03g07180 LOC_Os05g26954 LOC_Os06g17300 LOC_Os06g19630 LOC_Os03g07050 LOC_Os01g69030 LOC_Os01g34470 LOC_Os10g28680 LOC_Os01g36810 LOC_Os02g46170
LOC_Os05g30700 LOC_Os03g14590 LOC_Os06g37620 LOC_Os10g10520 LOC_Os06g46950 LOC_Os06g48040 LOC_Os04g37600 LOC_Os01g39820 LOC_Os04g55540 LOC_Os07g07040 LOC_Os12g28010 LOC_Os01g60500 LOC_Os01g43940 LOC_Os03g03980 LOC_Os02g54330 LOC_Os12g05250 LOC_Os05g32560 LOC_Os07g43390 LOC_Os06g41250 LOC_Os12g21940 LOC_Os06g07800 LOC_Os12g30500 LOC_Os09g11760 LOC_Os02g30060 LOC_Os08g29600
LOC_Os11g48010 LOC_Os07g20670 LOC_Os10g34340 LOC_Os01g53020 LOC_Os11g11330 LOC_Os08g41400 LOC_Os03g45619 LOC_Os01g01302 LOC_Os09g35030 LOC_Os01g09440 LOC_Os01g57324 LOC_Os06g44470 LOC_Os06g46470 LOC_Os09g13920 LOC_Os09g03310 LOC_Os05g35580 LOC_Os11g14580 LOC_Os05g07940 LOC_Os08g07300 LOC_Os11g34380 LOC_Os09g16449 LOC_Os05g02550 LOC_Os12g33180 LOC_Os03g26210 LOC_Os01g56560
LOC_Os11g11620 LOC_Os05g34080 LOC_Os03g06250 LOC_Os08g04180 LOC_Os03g60080 LOC_Os07g35060 LOC_Os05g23670 LOC_Os05g31210 LOC_Os08g35470 LOC_Os10g19030 LOC_Os02g36570 LOC_Os09g24670 LOC_Os09g09944 LOC_Os03g22890 LOC_Os10g41720 LOC_Os10g29710 LOC_Os03g02170 LOC_Os02g20410 LOC_Os08g40820 LOC_Os01g40480 LOC_Os03g53620 LOC_Os05g03934 LOC_Os11g09680 NINJA4 LOC_Os05g27200
LOC_Os03g05812 LOC_Os01g23530 LOC_Os02g41920 LOC_Os03g58880 LOC_Os12g27400 LOC_Os12g18960 LOC_Os12g42060 LOC_Os08g11470 LOC_Os05g05930 LOC_Os06g26040 LOC_Os03g58350 LOC_Os02g15250 LOC_Os07g20340 LOC_Os10g20470 LOC_Os03g19390 LOC_Os05g08570 LOC_Os08g26890 LOC_Os04g47912 LOC_Os08g33630 LOC_Os06g45040 LOC_Os02g07020 LOC_Os02g19000 LOC_Os03g22070 LOC_Os02g35100 LOC_Os04g30000
LOC_Os01g29310 LOC_Os02g05520 LOC_Os02g24690 LOC_Os02g37109 LOC_Os06g01240 LOC_Os12g31650 LOC_Os01g41740 LOC_Os08g16050 LOC_Os03g17230 LOC_Os01g53670 LOC_Os05g34020 LOC_Os01g57294 LOC_Os07g43070 LOC_Os06g33940 LOC_Os03g37830 LOC_Os03g15180 LOC_Os10g13500 LOC_Os07g07240 LOC_Os11g36010 LOC_Os04g55290 LOC_Os11g34824 LOC_Os10g34500 LOC_Os10g38100 LOC_Os04g44570 LOC_Os03g42520
LOC_Os08g09260 LOC_Os03g04630 LOC_Os04g35864 LOC_Os11g38650 LOC_Os06g51000 LOC_Os11g20190 LOC_Os09g36610 LOC_Os07g39650 LOC_Os04g48530 LOC_Os06g12600 LOC_Os12g27410 LOC_Os04g53620 LOC_Os07g41220 LOC_Os09g36110 LOC_Os02g10470 LOC_Os11g05180 LOC_Os01g64230 LOC_Os07g08180 LOC_Os12g43450 LOC_Os10g05290 LOC_Os11g27710 LOC_Os09g24170 LOC_Os12g37660 LOC_Os06g34250 LOC_Os12g07060
LOC_Os07g37410 LOC_Os10g21050 LOC_Os01g56780 LOC_Os04g59160 LOC_Os10g11370 LOC_Os03g03880 LOC_Os03g63320 LOC_Os01g22850 LOC_Os01g59140 LOC_Os12g14360 LOC_Os11g09640 LOC_Os03g15350 LOC_Os07g26510 LOC_Os03g24300 LOC_Os12g39200 LOC_Os08g37700 LOC_Os03g61290 LOC_Os07g07030 LOC_Os07g24410 LOC_Os02g04260 LOC_Os04g01720 LOC_Os05g40350 LOC_Os04g16850 LOC_Os03g13020 LOC_Os10g28620
LOC_Os08g31810 LOC_Os12g18900 LOC_Os06g03099 LOC_Os05g46890 LOC_Os12g34930 LOC_Os01g11360 LOC_Os04g57490 LOC_Os03g07150 LOC_Os06g16210 LOC_Os09g01890 LOC_Os04g55110 LOC_Os10g22600 LOC_Os01g08760 LOC_Os02g42040 LOC_Os12g41620 LOC_Os06g32760 LOC_Os02g38040 LOC_Os11g18570 LOC_Os10g13700 LOC_Os10g34740 LOC_Os07g31400 LOC_Os01g46080 LOC_Os05g31070 LOC_Os04g14690 LOC_Os03g18070
LOC_Os03g58180 LOC_Os11g38900 LOC_Os02g02870 LOC_Os03g49800 LOC_Os01g53850 LOC_Os07g04400 LOC_Os08g30830 LOC_Os03g27480 LOC_Os07g49460 LOC_Os05g39230 LOC_Os09g36976 LOC_Os02g18870 LOC_Os01g70060 LOC_Os08g44250 LOC_Os10g40640 LOC_Os03g13630 LOC_Os12g07740 LOC_Os09g16550 LOC_Os08g16570 LOC_Os04g54610 LOC_Os05g50770 LOC_Os09g00999 LOC_Os02g56500 LOC_Os09g22200 LOC_Os02g34140
LOC_Os01g48370 LOC_Os11g04990 LOC_Os08g30820 LOC_Os11g04935 LOC_Os11g29780 LOC_Os06g09860 LOC_Os08g43654 LOC_Os12g31450 LOC_Os04g53720 LOC_Os02g58220 LOC_Os12g43950 LOC_Os02g21090 LOC_Os06g46450 LOC_Os11g14010
